A KEGG organism pathway
Organism: Planktothrix rubescens (Prokaryotes > Bacteria > Cyanobacteriota > Planktothrix)
Genes are placed on KEGG's reference pathway by orthology. The organism may not use every step.

[Reaction sequence 1]
1. Pimeloyl-[acyl-carrier protein] => 8-Amino-7-oxononanoate. Pimeloyl-[acyl-carrier protein] + L-Alanine <=> 8-Amino-7-oxononanoate + Acyl-carrier protein + CO2 (R10124, EC 2.3.1.47). Catalysed by 8-amino-7-oxononanoate synthase: bioF (PCC7821_02542).
2. New starting compound: Pimeloyl-CoA => 8-Amino-7-oxononanoate. Pimeloyl-CoA + L-Alanine <=> 8-Amino-7-oxononanoate + CoA + CO2 (R03210, EC 2.3.1.47). Catalysed by 8-amino-7-oxononanoate synthase: bioF.
3. 8-Amino-7-oxononanoate => 8-Amino-7-(carboxyamino)nonanoate. 8-Amino-7-oxononanoate + Protein lysine + CO2 <=> 8-Amino-7-(carboxyamino)nonanoate + [Protein]-(S)-2-amino-6-oxohexanoate (R12935, EC 2.6.1.121). Catalysed by 8-amino-7-oxononanoate carboxylating dehydrogenase: PCC7821_01421.
4. 8-Amino-7-(carboxyamino)nonanoate => Dethiobiotin. 8-Amino-7-(carboxyamino)nonanoate + ATP <=> Dethiobiotin + ADP + Orthophosphate (R12934, EC 6.3.3.3). Catalysed by dethiobiotin synthetase: bioD (PCC7821_00798).
5. Dethiobiotin => Biotin. Dethiobiotin + Sulfur donor + 2 S-Adenosyl-L-methionine + 2 e- + 2 H+ <=> Biotin + 2 L-Methionine + 2 5'-Deoxyadenosine (R01078, EC 2.8.1.6). Catalysed by biotin synthase: bioB (PCC7821_02086).

[Reaction sequence 2 (genes listed for only part of it)]
1. Malonyl-[acyl-carrier protein] => Malonyl-[acp] methyl ester. Reaction R09543. No gene is listed for this step.
2. Malonyl-[acp] methyl ester => 3-Ketoglutaryl-[acp] methyl ester. Malonyl-[acp] methyl ester + Malonyl-[acyl-carrier protein] <=> 3-Ketoglutaryl-[acp] methyl ester + CO2 + Acyl-carrier protein (R10115, EC 2.3.1.179). Catalysed by 3-oxoacyl-[acyl-carrier-protein] synthase II: fabF (PCC7821_02120), fabF (PCC7821_03455).
3. 3-Ketoglutaryl-[acp] methyl ester => 3-Hydroxyglutaryl-[acp] methyl ester. 3-Ketoglutaryl-[acp] methyl ester + NADPH + H+ <=> 3-Hydroxyglutaryl-[acp] methyl ester + NADP+ (R10116, EC 1.1.1.100). Catalysed by 3-oxoacyl-[acyl-carrier protein] reductase: fabG (PCC7821_04695).
4. 3-Hydroxyglutaryl-[acp] methyl ester => Enoylglutaryl-[acp] methyl ester. 3-Hydroxyglutaryl-[acp] methyl ester <=> Enoylglutaryl-[acp] methyl ester + H2O (R10117, EC 4.2.1.59). Catalysed by 3-hydroxyacyl-[acyl-carrier-protein] dehydratase: fabZ (PCC7821_00832).
5. Enoylglutaryl-[acp] methyl ester => Glutaryl-[acp] methyl ester. Enoylglutaryl-[acp] methyl ester + NADPH + H+ <=> Glutaryl-[acp] methyl ester + NADP+ (R10118, EC 1.3.1.10). Catalysed by enoyl-[acyl-carrier protein] reductase I: fabI (PCC7821_03847).
6. Glutaryl-[acp] methyl ester => 3-Ketopimeloyl-[acp] methyl ester. Glutaryl-[acp] methyl ester + Malonyl-[acyl-carrier protein] <=> 3-Ketopimeloyl-[acp] methyl ester + CO2 + Acyl-carrier protein (R10119, EC 2.3.1.179). Catalysed by 3-oxoacyl-[acyl-carrier-protein] synthase II: fabF.
7. 3-Ketopimeloyl-[acp] methyl ester => 3-Hydroxypimeloyl-[acp] methyl ester. 3-Ketopimeloyl-[acp] methyl ester + NADPH + H+ <=> 3-Hydroxypimeloyl-[acp] methyl ester + NADP+ (R10120, EC 1.1.1.100). Catalysed by 3-oxoacyl-[acyl-carrier protein] reductase: fabG.
8. 3-Hydroxypimeloyl-[acp] methyl ester => Enoylpimeloyl-[acp] methyl ester. 3-Hydroxypimeloyl-[acp] methyl ester <=> Enoylpimeloyl-[acp] methyl ester + H2O (R10121, EC 4.2.1.59). Catalysed by 3-hydroxyacyl-[acyl-carrier-protein] dehydratase: fabZ.
9. Enoylpimeloyl-[acp] methyl ester => Pimeloyl-[acyl-carrier protein] methyl ester. Enoylpimeloyl-[acp] methyl ester + NADPH + H+ <=> Pimeloyl-[acyl-carrier protein] methyl ester + NADP+ (R10122, EC 1.3.1.10). Catalysed by enoyl-[acyl-carrier protein] reductase I: fabI.
10. Pimeloyl-[acyl-carrier protein] methyl ester => Pimeloyl-[acyl-carrier protein]. Reaction R09725. No gene is listed for this step.

[Further reactions]
  7,8-Diaminononanoate => Dethiobiotin. ATP + 7,8-Diaminononanoate + CO2 <=> ADP + Orthophosphate + Dethiobiotin (R03182, EC 6.3.3.3). Catalysed by dethiobiotin synthetase: bioD.
  Biotin => Biotinyl-5'-AMP. ATP + Biotin <=> Diphosphate + Biotinyl-5'-AMP (R01074, EC 6.3.4.15). Catalysed by BirA family transcriptional regulator, biotin operon repressor / biotin---[acetyl-CoA-carboxylase] ligase: birA (PCC7821_02938).
  Biotinyl-5'-AMP => Holo-[carboxylase]. Biotinyl-5'-AMP + Apo-[carboxylase] <=> AMP + Holo-[carboxylase] (R05145, EC 6.3.4.15). Catalysed by BirA family transcriptional regulator, biotin operon repressor / biotin---[acetyl-CoA-carboxylase] ligase: birA.

The pathway described above: Biotin metabolism - Planktothrix rubescens
KEGG pathway prun00780
Class: Metabolism > Metabolism of cofactors and vitamins

[Modules complete in this genome]
  Biotin biosynthesis, BioU pathway, pimeloyl-ACP/CoA => biotin (M00950)
